One subsystem of Path2Models BMID000000141976, a genome-scale metabolic model of Streptomyces flavogriseus (strain ATCC 33331 / DSM 40990 / IAF-45CD): 2 reactions and 1 gene.
The model assigns no subsystems; reactions are grouped by the KEGG pathway of their KEGG reaction, so a group may be only a fragment of its pathway. Arrows are two-way because the pipeline did not curate directions.

- dioxygen + 2 L-tyrosine zwitterion ⇌ 2 L-dopa zwitterion in the intracellular. 1,2-Benzenediol:oxygen oxidoreductase (EC 1.10.3.1, 1.14.18.1), encoded by MetaCyc_GI5Y_6051_MONOMER.
- H(+) + leucodopachrome ⇌ L-dopaquinone zwitterion in the intracellular. R02962, no gene assigned.

Subsystem: Betalain biosynthesis